EMBL GEMs Streptomyces wuyuanensis CGMCC 4 7042: Pyruvate metabolism
Organism: Streptomyces wuyuanensis CGMCC 4 7042
12 reactions and 17 genes.
The model file names no subsystems; reactions are grouped by the subsystem or pathway that their identifiers have in BiGG, VMH, KEGG or MetaCyc, so a group may be only a fragment of its pathway.

1. Acetate kinase (ACKr), EC 2.7.2.15
   Acetate + ATP ⇌ Acetyl phosphate + ADP  (cytosol)
   Genes: BLT82_RS09255 or BLT82_RS31335

2. Phosphotransacetylase (PTAr), EC 2.3.1.8
   Acetyl-CoA + Phosphate ⇌ Acetyl phosphate + CoA  (cytosol)
   Genes: pta

3. Acetyl-CoA synthetase (ACS), EC 6.2.1.1
   Acetate + ATP + CoA → Acetyl-CoA + AMP + Diphosphate  (cytosol)
   Genes: acs or BLT82_RS23580 or acsA

4. Acetaldehyde dehydrogenase (acetylating) (ACALD), EC 1.2.1.10
   Acetaldehyde + CoA + NAD+ ⇌ Acetyl-CoA + H+ + NADH  (cytosol)
   Genes: adhE

5. Aldose reductase (acetol) (ALR3)
   Acetol + H+ + NADPH → (S)-Propane-1,2-diol + NADP+  (cytosol)

6. D-Lactaldehyde NAD+ oxidoreductase (glutathione-formylating) (LALDO)
   Reduced glutathione + D-Lactaldehyde + NAD+ ⇌ H+ + (R)-S-Lactoylglutathione + NADH  (cytosol)
   Genes: BLT82_RS21600 or BLT82_RS27045

7. L LACD (L_LACD)
   L-Lactate + 2 Ferricytochrome c → Pyruvate + 2 Ferrocytochrome c C42H53FeN8O6S2  (cytosol)
   Genes: BLT82_RS18190

8. Pyruvate flavodoxin oxidoreductase (PFOR), EC 1.2.7.-, 1.2.7.1
   CoA + H+ + Pyruvate + Flavodoxin (oxidized) - obsolete → Acetyl-CoA + CO2 + Flavodoxin (reduced) - obsolete  (cytosol)
   Genes: BLT82_RS21200 and WP_093660319.1

9. Pyruvate decarboxylase (PYRDC), EC 4.1.1.1
   H+ + Pyruvate → Acetaldehyde + CO2  (cytosol)
   Genes: BLT82_RS21600

10. Alcohol dehydrogenase  reverse rxn  acetaldehyde   ethanol (ALCD2ir), EC 1.1.1.71
   Acetaldehyde + H+ + NADH → Ethanol + NAD+  (cytosol)
   Genes: BLT82_RS02075 or BLT82_RS36105

11. Alcohol dehydrogenase (ethanol) (ALCD2x), EC 1.1.1.71
   Ethanol + NAD+ ⇌ Acetaldehyde + H+ + NADH  (cytosol)
   Genes: BLT82_RS02075 or BLT82_RS07025 or BLT82_RS21600 or BLT82_RS22280 or BLT82_RS27045 or BLT82_RS36105

12. Oxaloacetate decarboxylase (OAADC), EC 4.1.1.3
   H+ + Oxaloacetate → CO2 + Pyruvate  (cytosol)
   Genes: eda

Genes: adhE, BLT82_RS09255, BLT82_RS31335, acs, BLT82_RS23580, acsA, BLT82_RS02075, BLT82_RS36105, BLT82_RS07025, BLT82_RS21600, BLT82_RS22280, BLT82_RS27045, BLT82_RS18190, eda, BLT82_RS21200, WP_093660319.1, pta